A KEGG organism pathway
Organism: Vicugna pacos (alpaca) (Eukaryotes > Animals > Mammals > Artiodactyla)
The steps and any description are KEGG's general ones. This genome's genes are matched to them by orthology.

Reaction sequence 1:
(1) (6Z,9Z,12Z,15Z,18Z,21Z)-Tetracosahexaenoyl-CoA => (2E,6Z,9Z,12Z,15Z,18Z,21Z)-Tetracosaheptaenoyl-CoA. (6Z,9Z,12Z,15Z,18Z,21Z)-Tetracosahexaenoyl-CoA + Oxygen <=> (2E,6Z,9Z,12Z,15Z,18Z,21Z)-Tetracosaheptaenoyl-CoA + Hydrogen peroxide (R07934, EC 1.3.3.6). Catalysed by acyl-CoA oxidase: ACOX1 (102536864), ACOX3 (102537847).
(2) (2E,6Z,9Z,12Z,15Z,18Z,21Z)-Tetracosaheptaenoyl-CoA => (3R,6Z,9Z,12Z,15Z,18Z,21Z)-3-Hydroxytetracosahexaenoyl-CoA. (3R,6Z,9Z,12Z,15Z,18Z,21Z)-3-Hydroxytetracosahexaenoyl-CoA <=> (2E,6Z,9Z,12Z,15Z,18Z,21Z)-Tetracosaheptaenoyl-CoA + H2O (R07935, EC 4.2.1.119). Catalysed by (3R)-3-hydroxyacyl-CoA dehydrogenase / 3a,7a,12a-trihydroxy-5b-cholest-24-enoyl-CoA hydratase / enoyl-CoA hydratase 2: HSD17B4 (102537534).
(3) (3R,6Z,9Z,12Z,15Z,18Z,21Z)-3-Hydroxytetracosahexaenoyl-CoA => (6Z,9Z,12Z,15Z,18Z,21Z)-3-Oxotetracosahexaenoyl-CoA. (3R,6Z,9Z,12Z,15Z,18Z,21Z)-3-Hydroxytetracosahexaenoyl-CoA + NAD+ <=> (6Z,9Z,12Z,15Z,18Z,21Z)-3-Oxotetracosahexaenoyl-CoA + NADH + H+ (R07936, EC 1.1.1.-). Catalysed by (3R)-3-hydroxyacyl-CoA dehydrogenase / 3a,7a,12a-trihydroxy-5b-cholest-24-enoyl-CoA hydratase / enoyl-CoA hydratase 2: HSD17B4.
(4) (6Z,9Z,12Z,15Z,18Z,21Z)-3-Oxotetracosahexaenoyl-CoA => (4Z,7Z,10Z,13Z,16Z,19Z)-Docosahexaenoyl-CoA. (4Z,7Z,10Z,13Z,16Z,19Z)-Docosahexaenoyl-CoA + Acetyl-CoA <=> CoA + (6Z,9Z,12Z,15Z,18Z,21Z)-3-Oxotetracosahexaenoyl-CoA (R07937, EC 2.3.1.16, 2.3.1.176). Catalysed by acetyl-CoA acyltransferase 1: ACAA1 (102538718); sterol carrier protein 2: SCP2 (102531511).
(5) New starting compound: (6Z,9Z,12Z,15Z,18Z)-Tetracosapentaenoyl-CoA => (2E,6Z,9Z,12Z,15Z,18Z)-Tetracosahexaenoyl-CoA. (6Z,9Z,12Z,15Z,18Z)-Tetracosapentaenoyl-CoA + Oxygen <=> (2E,6Z,9Z,12Z,15Z,18Z)-Tetracosahexaenoyl-CoA + Hydrogen peroxide (R07950, EC 1.3.3.6). Catalysed by acyl-CoA oxidase: ACOX1, ACOX3.
(6) (2E,6Z,9Z,12Z,15Z,18Z)-Tetracosahexaenoyl-CoA => (3R,6Z,9Z,12Z,15Z,18Z)-3-Hydroxytetracosapentaenoyl-CoA. (3R,6Z,9Z,12Z,15Z,18Z)-3-Hydroxytetracosapentaenoyl-CoA <=> (2E,6Z,9Z,12Z,15Z,18Z)-Tetracosahexaenoyl-CoA + H2O (R07951, EC 4.2.1.119). Catalysed by (3R)-3-hydroxyacyl-CoA dehydrogenase / 3a,7a,12a-trihydroxy-5b-cholest-24-enoyl-CoA hydratase / enoyl-CoA hydratase 2: HSD17B4.
(7) (3R,6Z,9Z,12Z,15Z,18Z)-3-Hydroxytetracosapentaenoyl-CoA => (6Z,9Z,12Z,15Z,18Z)-3-Oxotetracosapentaenoyl-CoA. (3R,6Z,9Z,12Z,15Z,18Z)-3-Hydroxytetracosapentaenoyl-CoA + NAD+ <=> (6Z,9Z,12Z,15Z,18Z)-3-Oxotetracosapentaenoyl-CoA + NADH + H+ (R07952, EC 1.1.1.-). Catalysed by (3R)-3-hydroxyacyl-CoA dehydrogenase / 3a,7a,12a-trihydroxy-5b-cholest-24-enoyl-CoA hydratase / enoyl-CoA hydratase 2: HSD17B4.
(8) (6Z,9Z,12Z,15Z,18Z)-3-Oxotetracosapentaenoyl-CoA => (4Z,7Z,10Z,13Z,16Z)-Docosapentaenoyl-CoA. (4Z,7Z,10Z,13Z,16Z)-Docosapentaenoyl-CoA + Acetyl-CoA <=> CoA + (6Z,9Z,12Z,15Z,18Z)-3-Oxotetracosapentaenoyl-CoA (R07953, EC 2.3.1.16, 2.3.1.176). Catalysed by acetyl-CoA acyltransferase 1: ACAA1; sterol carrier protein 2: SCP2.

Further reactions:
(4Z,7Z,10Z,13Z,16Z,19Z)-Docosahexaenoyl-CoA => (4Z,7Z,10Z,13Z,16Z,19Z)-Docosahexaenoic acid. (4Z,7Z,10Z,13Z,16Z,19Z)-Docosahexaenoyl-CoA + H2O <=> CoA + (4Z,7Z,10Z,13Z,16Z,19Z)-Docosahexaenoic acid (R08180, EC 3.1.2.2). Catalysed by acyl-coenzyme A thioesterase 1/2/4: 102545132.
Palmitoyl-CoA => Hexadecanoic acid. Palmitoyl-CoA + H2O <=> CoA + Hexadecanoic acid (R01274, EC 3.1.2.2). Catalysed by acyl-coenzyme A thioesterase 1/2/4: 102545132; acyl-coenzyme A thioesterase 7: ACOT7 (102541330).
Palmitoyl-CoA => 3-Oxostearoyl-CoA + CO2 + CoA. Malonyl-CoA + Palmitoyl-CoA <=> 3-Oxostearoyl-CoA + CoA + CO2 (R07758, EC 2.3.1.199). Catalysed by elongation of very long chain fatty acids protein 6: ELOVL6 (102536373).
3-Oxostearoyl-CoA + NADPH + H+ => NADP+ + 3-Hydroxyoctadecanoyl-CoA. 3-Oxostearoyl-CoA + NADPH + H+ <=> 3-Hydroxyoctadecanoyl-CoA + NADP+ (R07759, EC 1.1.1.330). Catalysed by 17beta-estradiol 17-dehydrogenase / very-long-chain 3-oxoacyl-CoA reductase: 102541138, HSD17B12 (102543324).
3-Hydroxyoctadecanoyl-CoA => (2E)-Octadecenoyl-CoA. 3-Hydroxyoctadecanoyl-CoA <=> (2E)-Octadecenoyl-CoA + H2O (R07760, EC 4.2.1.134). Catalysed by very-long-chain (3R)-3-hydroxyacyl-CoA dehydratase: HACD3 (102527236), HACD4 (102528377), HACD1 (102530852), HACD2 (102531667).
NADPH + H+ + (2E)-Octadecenoyl-CoA => Stearoyl-CoA. (2E)-Octadecenoyl-CoA + NADPH + H+ <=> Stearoyl-CoA + NADP+ (R07761, EC 1.3.1.93). Catalysed by very-long-chain enoyl-CoA reductase: TECR (102545694).
Stearoyl-CoA => Oleoyl-CoA. Stearoyl-CoA + 2 Ferrocytochrome b5 + Oxygen + 2 H+ <=> Oleoyl-CoA + 2 Ferricytochrome b5 + 2 H2O (R02222, EC 1.14.19.1). Catalysed by stearoyl-CoA desaturase (Delta-9 desaturase): SCD (102533353), SCD5 (102545245).
Oleoyl-CoA => (9Z)-Octadecenoic acid. Oleoyl-CoA + H2O <=> CoA + (9Z)-Octadecenoic acid (R08176, EC 3.1.2.2). Catalysed by acyl-coenzyme A thioesterase 1/2/4: 102545132; acyl-coenzyme A thioesterase 7: ACOT7.
Linoleoyl-CoA => gamma-Linolenoyl-CoA. Linoleoyl-CoA + 2 Ferrocytochrome b5 + Oxygen + 2 H+ <=> gamma-Linolenoyl-CoA + 2 Ferricytochrome b5 + 2 H2O (R03814, EC 1.14.19.3). Catalysed by acyl-CoA 6-desaturase (Delta-6 desaturase): 102535510, FADS2 (102543923).
gamma-Linolenoyl-CoA => (6Z,9Z,12Z)-Octadecatrienoic acid. gamma-Linolenoyl-CoA + H2O <=> CoA + (6Z,9Z,12Z)-Octadecatrienoic acid (R08181, EC 3.1.2.2). Catalysed by acyl-coenzyme A thioesterase 1/2/4: 102545132; acyl-coenzyme A thioesterase 7: ACOT7.
Linoleoyl-CoA => Linoleate. Linoleoyl-CoA + H2O <=> CoA + Linoleate (R08177, EC 3.1.2.2). Catalysed by acyl-coenzyme A thioesterase 1/2/4: 102545132; acyl-coenzyme A thioesterase 7: ACOT7.
(9Z,12Z,15Z)-Octadecatrienoyl-CoA => (6Z,9Z,12Z,15Z)-Octadecatetraenoyl-CoA. (9Z,12Z,15Z)-Octadecatrienoyl-CoA + 2 Ferrocytochrome b5 + Oxygen + 2 H+ <=> (6Z,9Z,12Z,15Z)-Octadecatetraenoyl-CoA + 2 Ferricytochrome b5 + 2 H2O (R07933, EC 1.14.19.3). Catalysed by acyl-CoA 6-desaturase (Delta-6 desaturase): 102535510, FADS2.
(9Z,12Z,15Z)-Octadecatrienoyl-CoA => (9Z,12Z,15Z)-Octadecatrienoic acid. (9Z,12Z,15Z)-Octadecatrienoyl-CoA + H2O <=> CoA + (9Z,12Z,15Z)-Octadecatrienoic acid (R08178, EC 3.1.2.2). Catalysed by acyl-coenzyme A thioesterase 1/2/4: 102545132; acyl-coenzyme A thioesterase 7: ACOT7.
Oleoyl-CoA => (6Z,9Z)-Octadecadienoyl-CoA. Oleoyl-CoA + 2 Ferrocytochrome b5 + Oxygen + 2 H+ <=> (6Z,9Z)-Octadecadienoyl-CoA + 2 Ferricytochrome b5 + 2 H2O (R12167, EC 1.14.19.3). Catalysed by acyl-CoA 6-desaturase (Delta-6 desaturase): 102535510, FADS2.
Stearoyl-CoA => Octadecanoic acid. Stearoyl-CoA + H2O <=> CoA + Octadecanoic acid (R08174, EC 3.1.2.2). Catalysed by acyl-coenzyme A thioesterase 1/2/4: 102545132; acyl-coenzyme A thioesterase 7: ACOT7.
Eicosanoyl-CoA => Icosanoic acid. Eicosanoyl-CoA + H2O <=> CoA + Icosanoic acid (R08175, EC 3.1.2.2). Catalysed by acyl-coenzyme A thioesterase 1/2/4: 102545132.
(9Z,12Z,15Z,18Z,21Z)-Tetracosapentaenoyl-CoA => (6Z,9Z,12Z,15Z,18Z,21Z)-Tetracosahexaenoyl-CoA. (9Z,12Z,15Z,18Z,21Z)-Tetracosapentaenoyl-CoA + 2 Ferrocytochrome b5 + Oxygen + 2 H+ <=> (6Z,9Z,12Z,15Z,18Z,21Z)-Tetracosahexaenoyl-CoA + 2 Ferricytochrome b5 + 2 H2O (R11110, EC 1.14.19.3). Catalysed by acyl-CoA 6-desaturase (Delta-6 desaturase): 102535510, FADS2.
(9Z,12Z,15Z,18Z)-Tetracosatetraenoyl-CoA => (6Z,9Z,12Z,15Z,18Z)-Tetracosapentaenoyl-CoA. (9Z,12Z,15Z,18Z)-Tetracosatetraenoyl-CoA + 2 Ferrocytochrome b5 + Oxygen + 2 H+ <=> (6Z,9Z,12Z,15Z,18Z)-Tetracosapentaenoyl-CoA + 2 Ferricytochrome b5 + 2 H2O (R11111, EC 1.14.19.3). Catalysed by acyl-CoA 6-desaturase (Delta-6 desaturase): 102535510, FADS2.
Icosenoyl-CoA => (8Z,11Z)-Icosadienoyl-CoA. Icosenoyl-CoA + 2 Ferrocytochrome b5 + Oxygen + 2 H+ <=> (8Z,11Z)-Icosadienoyl-CoA + 2 Ferricytochrome b5 + 2 H2O (R12168, EC 1.14.19.3). Catalysed by acyl-CoA 6-desaturase (Delta-6 desaturase): 102535510, FADS2.
(8Z,11Z)-Icosadienoyl-CoA => (5Z,8Z,11Z)-Icosatrienoyl-CoA. (8Z,11Z)-Icosadienoyl-CoA + 2 Ferrocytochrome b5 + Oxygen + 2 H+ <=> (5Z,8Z,11Z)-Icosatrienoyl-CoA + 2 Ferricytochrome b5 + 2 H2O (R12169, EC 1.14.19.44). Catalysed by acyl-CoA (8-3)-desaturase (Delta-5 desaturase): FADS1 (102543424).
(11Z,14Z,17Z)-Icosatrienoyl-CoA => (8Z,11Z,14Z,17Z)-Icosatetraenoyl-CoA. (11Z,14Z,17Z)-Icosatrienoyl-CoA + 2 Ferrocytochrome b5 + Oxygen + 2 H+ <=> (8Z,11Z,14Z,17Z)-Icosatetraenoyl-CoA + 2 Ferricytochrome b5 + 2 H2O (R12170, EC 1.14.19.3). Catalysed by acyl-CoA 6-desaturase (Delta-6 desaturase): 102535510, FADS2.
(8Z,11Z,14Z,17Z)-Icosatetraenoyl-CoA => (5Z,8Z,11Z,14Z,17Z)-Icosapentaenoyl-CoA. (8Z,11Z,14Z,17Z)-Icosatetraenoyl-CoA + 2 Ferrocytochrome b5 + Oxygen + 2 H+ <=> (5Z,8Z,11Z,14Z,17Z)-Icosapentaenoyl-CoA + 2 Ferricytochrome b5 + 2 H2O (R11060, EC 1.14.19.44). Catalysed by acyl-CoA (8-3)-desaturase (Delta-5 desaturase): FADS1.
(5Z,8Z,11Z,14Z,17Z)-Icosapentaenoyl-CoA => (5Z,8Z,11Z,14Z,17Z)-Icosapentaenoic acid. (5Z,8Z,11Z,14Z,17Z)-Icosapentaenoyl-CoA + H2O <=> CoA + (5Z,8Z,11Z,14Z,17Z)-Icosapentaenoic acid (R08179, EC 3.1.2.2). Catalysed by acyl-coenzyme A thioesterase 1/2/4: 102545132.
(11Z,14Z)-Icosadienoyl-CoA => 8,11,14-Eicosatrienoyl-CoA. (11Z,14Z)-Icosadienoyl-CoA + 2 Ferrocytochrome b5 + Oxygen + 2 H+ <=> 8,11,14-Eicosatrienoyl-CoA + 2 Ferricytochrome b5 + 2 H2O (R12171, EC 1.14.19.3). Catalysed by acyl-CoA 6-desaturase (Delta-6 desaturase): 102535510, FADS2.
8,11,14-Eicosatrienoyl-CoA => Dihomo-gamma-linolenate. 8,11,14-Eicosatrienoyl-CoA + H2O <=> CoA + Dihomo-gamma-linolenate (R08182, EC 3.1.2.2). Catalysed by acyl-coenzyme A thioesterase 1/2/4: 102545132.
8,11,14-Eicosatrienoyl-CoA => Arachidonyl-CoA. 8,11,14-Eicosatrienoyl-CoA + 2 Ferrocytochrome b5 + Oxygen + 2 H+ <=> Arachidonyl-CoA + 2 Ferricytochrome b5 + 2 H2O (R11059, EC 1.14.19.44). Catalysed by acyl-CoA (8-3)-desaturase (Delta-5 desaturase): FADS1.
Arachidonyl-CoA => Arachidonate. Arachidonyl-CoA + H2O <=> CoA + Arachidonate (R08183, EC 3.1.2.2). Catalysed by acyl-coenzyme A thioesterase 1/2/4: 102545132.
Palmitoyl-CoA => Sapienoyl-CoA. Palmitoyl-CoA + 2 Ferrocytochrome b5 + Oxygen + 2 H+ <=> Sapienoyl-CoA + 2 Ferricytochrome b5 + 2 H2O (R12172, EC 1.14.19.3). Catalysed by acyl-CoA 6-desaturase (Delta-6 desaturase): 102535510, FADS2.
Palmitoyl-CoA => Palmitoleoyl-CoA. Palmitoyl-CoA + 2 Ferrocytochrome b5 + Oxygen + 2 H+ <=> Palmitoleoyl-CoA + 2 Ferricytochrome b5 + 2 H2O (R12173, EC 1.14.19.1). Catalysed by stearoyl-CoA desaturase (Delta-9 desaturase): SCD, SCD5.

Other genes on the map:
BAAT (102529299): bile acid-CoA:amino acid N-acyltransferase [K00659; EC 2.3.1.65, 3.1.2.27, 3.1.2.2]
ELOVL2 (102529612): elongation of very long chain fatty acids protein 2 isoform X1 [K10205; EC 2.3.1.199]
ELOVL5 (102526724): elongation of very long chain fatty acids protein 5 [K10244; EC 2.3.1.199]
ELOVL1 (102539548): elongation of very long chain fatty acids protein 1 [K10247; EC 2.3.1.199]
ELOVL3 (102545322): elongation of very long chain fatty acids protein 3 [K10248; EC 2.3.1.199]
ELOVL4 (102530570): elongation of very long chain fatty acids protein 4 [K10249; EC 2.3.1.199]
ELOVL7 (102534172): elongation of very long chain fatty acids protein 7 isoform X1 [K10250; EC 2.3.1.199]

The pathway described above: Biosynthesis of unsaturated fatty acids - Vicugna pacos (alpaca)
KEGG pathway vpc01040
Class: Metabolism > Lipid metabolism

Modules complete in this genome:
Fatty acid elongation in endoplasmic reticulum (M00415)
beta-Oxidation, peroxisome, VLCFA (M00861)
